Transport, extracellular in Rhodococcus fascians A44A A44a
Subsystem of EMBL GEMs Rhodococcus fascians A44A A44a, a genome-scale metabolic model of Rhodococcus fascians A44A A44a. It holds 34 reactions and 23 genes.
The model file names no subsystems; reactions are grouped by the subsystem or pathway that their identifiers have in BiGG, VMH, KEGG or MetaCyc, so a group may be only a fragment of its pathway.

1. Acetoacetate transport via proton symport
   Acetoacetate [extracellular space] + H+ [extracellular space] <-> Acetoacetate [cytosol] + H+ [cytosol]
   Genes: WP_026347701.1

2. Acetaldehyde reversible transport
   Acetaldehyde [extracellular space] <-> Acetaldehyde [cytosol]
   Genes: none (spontaneous)

3. N-acetylneuraminate proton symport
   N-Acetylneuraminate [extracellular space] + H+ [extracellular space] -> N-Acetylneuraminate [cytosol] + H+ [cytosol]
   Genes: WP_052060094.1 or WP_094713517.1

4. 2 oxoglutarate reversible transport via symport
   2-Oxoglutarate [extracellular space] + H+ [extracellular space] <-> 2-Oxoglutarate [cytosol] + H+ [cytosol]
   Genes: WP_033188947.1

5. L arganine reversible transport via proton symport
   L-Arginine [extracellular space] + H+ [extracellular space] -> L-Arginine [cytosol] + H+ [cytosol]
   Genes: WP_037181537.1

6. ARGtiDF
   L-Arginine [extracellular space] <-> L-Arginine [cytosol]
   Genes: WP_037181537.1

7. Aspartate transport via proton symport (2 H)
   L-Aspartate [extracellular space] + 2 H+ [extracellular space] -> L-Aspartate [cytosol] + 2 H+ [cytosol]
   Genes: WP_037184995.1

8. Butyrate transport via proton symport, reversible
   Butyrate (n-C4:0) [extracellular space] + H+ [extracellular space] <-> Butyrate (n-C4:0) [cytosol] + H+ [cytosol]
   Genes: WP_026347701.1

9. Benzoate transport (diffusion)
   Benzoate [extracellular space] <-> Benzoate [cytosol]
   Genes: none (spontaneous)

10. Citrate reversible transport via symport
   Citrate [extracellular space] + H+ [extracellular space] -> Citrate [cytosol] + H+ [cytosol]
   Genes: WP_037184723.1

11. CO2 transporter via diffusion
   CO2 [extracellular space] <-> CO2 [cytosol]
   Genes: none (spontaneous)

12. Fumarate transport via proton symport (2 H)
   Fumarate [extracellular space] + 2 H+ [extracellular space] -> Fumarate [cytosol] + 2 H+ [cytosol]
   Genes: WP_037184995.1

13. Guanine reversible transport via proton symport
   Guanine [extracellular space] + H+ [extracellular space] -> Guanine [cytosol] + H+ [cytosol]
   Genes: WP_019667295.1

14. H2O transport via diffusion
   H2O [extracellular space] <-> H2O [cytosol]
   Genes: WP_019664686.1 (can also be spontaneous)

15. H2St
   Hydrogen sulfide [extracellular space] <-> Hydrogen sulfide [cytosol]
   Genes: none (spontaneous)

16. Hypoxanthine reversible transport via proton symport
   H+ [extracellular space] + Hypoxanthine [extracellular space] -> H+ [cytosol] + Hypoxanthine [cytosol]
   Genes: WP_019667295.1

17. Potassium reversible transport  via proton symport
   H+ [extracellular space] + Potassium [extracellular space] -> H+ [cytosol] + Potassium [cytosol]
   Genes: WP_020111030.1 or WP_020112426.1

18. L lactate reversible transport via proton symport
   H+ [extracellular space] + L-Lactate [extracellular space] <-> H+ [cytosol] + L-Lactate [cytosol]
   Genes: WP_019667661.1

19. LYStiDF
   L-Lysine [extracellular space] <-> L-Lysine [cytosol]
   Genes: WP_037181537.1

20. Malate transport via proton symport (2 H)
   2 H+ [extracellular space] + L-Malate [extracellular space] -> 2 H+ [cytosol] + L-Malate [cytosol]
   Genes: WP_037184995.1

21. Sodium proton antiporter  HNA is 11
   Sodium [cytosol] + H+ [extracellular space] -> H+ [cytosol] + Sodium [extracellular space]
   Genes: WP_019666634.1 or WP_019666635.1 or WP_019666636.1 or WP_020111467.1 or WP_037184026.1

22. Ammonia reversible transport
   Ammonium [extracellular space] <-> Ammonium [cytosol]
   Genes: WP_019664408.1 (can also be spontaneous)

23. NO transport (diffusion)
   Nitric oxide [extracellular space] <-> Nitric oxide [cytosol]

24. O2 transport  diffusion
   O2 [extracellular space] <-> O2 [cytosol]
   Genes: none (spontaneous)

25. Ornithine transport via diffusion
   Ornithine [extracellular space] <-> Ornithine [cytosol]
   Genes: WP_037181537.1

26. Pantothenate reversible transport via proton symport
   H+ [extracellular space] + (R)-Pantothenate [extracellular space] <-> H+ [cytosol] + (R)-Pantothenate [cytosol]
   Genes: WP_052060187.1

27. Pantothenate sodium symporter
   Sodium [extracellular space] + (R)-Pantothenate [extracellular space] <-> Sodium [cytosol] + (R)-Pantothenate [cytosol]
   Genes: WP_037182183.1

28. L proline reversible transport via proton symport
   H+ [extracellular space] + L-Proline [extracellular space] <-> H+ [cytosol] + L-Proline [cytosol]
   Genes: WP_019666309.1

29. Putrescine transport in via proton symport, reversible
   H+ [extracellular space] + Putrescine [extracellular space] -> H+ [cytosol] + Putrescine [cytosol]

30. Pyruvate transport in via proton symport
   H+ [extracellular space] + Pyruvate [extracellular space] <-> H+ [cytosol] + Pyruvate [cytosol]
   Genes: WP_019667661.1

31. Spermidine transport out via proton antiport
   Spermidine [cytosol] + H+ [extracellular space] -> H+ [cytosol] + Spermidine [extracellular space]
   Genes: WP_019666023.1

32. Succinate transport via proton symport (2 H)
   2 H+ [extracellular space] + Succinate [extracellular space] -> 2 H+ [cytosol] + Succinate [cytosol]
   Genes: WP_037184995.1

33. Succinate transport via proton symport
   H+ [extracellular space] + Succinate [extracellular space] <-> H+ [cytosol] + Succinate [cytosol]
   Genes: WP_019667384.1

34. Urea transport via facilitate diffusion
   Urea [extracellular space] <-> Urea [cytosol]

Genes: WP_026347701.1, WP_052060094.1, WP_094713517.1, WP_033188947.1, WP_037181537.1, WP_037184995.1, WP_037184723.1, WP_019667295.1, WP_019664686.1, WP_020111030.1, WP_020112426.1, WP_019667661.1, WP_019666634.1, WP_019666635.1, WP_019666636.1, WP_020111467.1, WP_037184026.1, WP_019664408.1, WP_052060187.1, WP_037182183.1, WP_019666309.1, WP_019666023.1, WP_019667384.1